Organism: Pandoraea anapnoica. Proteins placed by automatic annotation (unreviewed entries).

Sub-pathway: sn-glycerol 3-phosphate from glycerol
Step 1 of 1: glycerol kinase (EC 2.7.1.30). Genes: glpK (PAN31117_04241, A0A5E5AGK8)
  glycerol + ATP = sn-glycerol 3-phosphate + ADP + H(+) [RHEA:21644]

Pathway: glycerol degradation via glycerol kinase pathway (polyol metabolism) in Pandoraea anapnoica.
